Phosphotransferase system (PTS) - Frischella perrara
KEGG pathway fpp02060
Organism: Frischella perrara (Prokaryotes > Bacteria > other Gammaproteobacteria > Frischella)
Genes are placed on KEGG's reference pathway by orthology. The organism may not use every step.
Class: Environmental Information Processing > Membrane transport

Interactions and regulation (reference wiring, genes placed by orthology):
* Key: -> activation, -| inhibition, => induced expression, =| repressed expression, --- binding, -+- dissociation, ..> indirect effect, -/- lost interaction, ... state change.
* FPB0191_00085 [ptsI] -> FPB0191_01303 [ptsH]/FPB0191_00084 [ptsH] (phosphorylation)
* FPB0191_01303 [ptsH]/FPB0191_00084 [ptsH] -> FPB0191_00086 [crr]/FPB0191_01574 [crr]; FPB0191_00031 [nagE]; FPB0191_00541 [bglF]/FPB0191_01282 [bglF]; the complex of FPB0191_02212 [treB] + FPB0191_00086 [crr]/FPB0191_01574 [crr]; the complex of FPB0191_01800 [celB] + FPB0191_01804 [celA] + FPB0191_01802 [celC]; the complex of FPB0191_01567 [manZ]/FPB0191_00690 [manZ] + FPB0191_01887 [manY]/FPB0191_01566 [manY]/FPB0191_00689 [manY] + FPB0191_01885 [manXa]/FPB0191_00687 [manXa]/FPB0191_01565 [manX]; the complex of FPB0191_00986 [gatB] + FPB0191_00987 [gatC] + FPB0191_00985 [gatA]; the complex of FPB0191_00145 [ulaA] + FPB0191_00143 [ulaC]/FPB0191_01211 [ulaC] + FPB0191_00144 [ulaB]/FPB0191_01212 [ulaB]; the complex of FPB0191_01524 [gfrD] + FPB0191_01523 [gfrC] + FPB0191_01522 [gfrB] + FPB0191_01521 [gfrA] (phosphorylation)
* FPB0191_00086 [crr]/FPB0191_01574 [crr] is linked to D-Glucose 6-phosphate (relation type not given)
* The complex of FPB0191_01567 [manZ]/FPB0191_00690 [manZ] + FPB0191_01887 [manY]/FPB0191_01566 [manY]/FPB0191_00689 [manY] + FPB0191_01885 [manXa]/FPB0191_00687 [manXa]/FPB0191_01565 [manX] is linked to D-Mannose 6-phosphate (relation type not given)
* FPB0191_00031 [nagE] is linked to N-Acetyl-D-glucosamine 6-phosphate (relation type not given)
* FPB0191_00086 [crr]/FPB0191_01574 [crr] is linked to Maltose 6'-phosphate/D-Glucose 6-phosphate (relation type not given)
* The complex of FPB0191_01524 [gfrD] + FPB0191_01523 [gfrC] + FPB0191_01522 [gfrB] + FPB0191_01521 [gfrA] is linked to Fructoselysine 6-phosphate/Glucoselysine-6-phosphate (relation type not given)
* FPB0191_00541 [bglF]/FPB0191_01282 [bglF] is linked to Arbutin 6-phosphate/Salicin 6-phosphate (relation type not given)
* FPB0191_00086 [crr]/FPB0191_01574 [crr] is linked to Arbutin 6-phosphate/Salicin 6-phosphate/6-Phospho-beta-D-glucosyl-(1,4)-D-glucose (relation type not given)
* FPB0191_00086 [crr]/FPB0191_01574 [crr] is linked to N-Acetylmuramic acid 6-phosphate (relation type not given)
* The complex of FPB0191_02212 [treB] + FPB0191_00086 [crr]/FPB0191_01574 [crr] is linked to alpha,alpha'-Trehalose 6-phosphate (relation type not given)
* The complex of FPB0191_00986 [gatB] + FPB0191_00987 [gatC] + FPB0191_00985 [gatA] is linked to Galactitol 1-phosphate (relation type not given)
* The complex of FPB0191_00145 [ulaA] + FPB0191_00143 [ulaC]/FPB0191_01211 [ulaC] + FPB0191_00144 [ulaB]/FPB0191_01212 [ulaB] is linked to L-Ascorbate 6-phosphate (relation type not given)
* The complex of FPB0191_01800 [celB] + FPB0191_01804 [celA] + FPB0191_01802 [celC] is linked to N,N'-Diacetylchitobiose 6'-phosphate/6-Phospho-beta-D-glucosyl-(1,4)-D-glucose (relation type not given)
* FPB0191_00085 [ptsI] -> FPB0191_01495 [fruB]/FPB0191_01303 [ptsH]/FPB0191_00084 [ptsH] (phosphorylation)
* FPB0191_01495 [fruB]/FPB0191_01303 [ptsH]/FPB0191_00084 [ptsH] -> FPB0191_01493 [fruA] (phosphorylation)
* D-Glucose is linked to FPB0191_00086 [crr]/FPB0191_01574 [crr] (relation type not given)
* D-Mannose is linked to the complex of FPB0191_01567 [manZ]/FPB0191_00690 [manZ] + FPB0191_01887 [manY]/FPB0191_01566 [manY]/FPB0191_00689 [manY] + FPB0191_01885 [manXa]/FPB0191_00687 [manXa]/FPB0191_01565 [manX] (relation type not given)
* FPB0191_01494 [fruK] is linked to beta-D-Fructose 1,6-bisphosphate (relation type not given)
* N-Acetyl-D-glucosamine is linked to FPB0191_00031 [nagE] (relation type not given)
* Maltose/D-Glucose is linked to FPB0191_00086 [crr]/FPB0191_01574 [crr] (relation type not given)
* Fructoselysine/Glucoselysine is linked to the complex of FPB0191_01524 [gfrD] + FPB0191_01523 [gfrC] + FPB0191_01522 [gfrB] + FPB0191_01521 [gfrA] (relation type not given)
* Arbutin/Salicin is linked to FPB0191_00541 [bglF]/FPB0191_01282 [bglF] (relation type not given)
* Arbutin/Salicin/Cellobiose is linked to FPB0191_00086 [crr]/FPB0191_01574 [crr] (relation type not given)
* alpha,alpha-Trehalose is linked to the complex of FPB0191_02212 [treB] + FPB0191_00086 [crr]/FPB0191_01574 [crr] (relation type not given)
* N-Acetylmuramate is linked to FPB0191_00086 [crr]/FPB0191_01574 [crr] (relation type not given)
* Galactitol is linked to the complex of FPB0191_00986 [gatB] + FPB0191_00987 [gatC] + FPB0191_00985 [gatA] (relation type not given)
* Ascorbate is linked to the complex of FPB0191_00145 [ulaA] + FPB0191_00143 [ulaC]/FPB0191_01211 [ulaC] + FPB0191_00144 [ulaB]/FPB0191_01212 [ulaB] (relation type not given)
* Cellobiose/Chitobiose is linked to the complex of FPB0191_01800 [celB] + FPB0191_01804 [celA] + FPB0191_01802 [celC] (relation type not given)

Genes:
* FPB0191_00085: phosphoenolpyruvate-protein phosphotransferase [K08483; EC 2.7.3.9]
* FPB0191_01303: Phosphotransferase System HPr (HPr) Family [K02784]
* FPB0191_00084: Phosphotransferase System HPr (HPr) Family [K02784]
* FPB0191_00086: PTS system D-glucose-specific IIA component, Glc family [K02777; EC 2.7.1.-]
* FPB0191_01574: PTS system, glucose subfamily, IIA component [K02777; EC 2.7.1.-]
* FPB0191_00031: PTS system, N-acetylglucosamine-specific IIBC component [K02804; EC 2.7.1.193]
* FPB0191_00541: PTS system, beta-glucoside-specific IIABC component [K02757; EC 2.7.1.-]
* FPB0191_01282: PTS system beta-glucoside-specific IIA component, Glc family [K02757; EC 2.7.1.-]
* FPB0191_02212: PTS system trehalose-specific IIB component, Glc family [K02819; EC 2.7.1.201]
* FPB0191_01802: Phosphotransferase system cellobiose-specific component IIA [K02759; EC 2.7.1.196, 2.7.1.205]
* FPB0191_01804: Phosphotransferase system cellobiose-specific component IIB [K02760; EC 2.7.1.196, 2.7.1.205]
* FPB0191_01800: PTS system, lactose/cellobiose family IIC component [K02761]
* FPB0191_01885: Phosphotransferase system, mannose/fructose-specific component IIA [K02793; EC 2.7.1.191]
* FPB0191_00687: Phosphotransferase system, mannose/fructose-specific component IIA [K02793; EC 2.7.1.191]
* FPB0191_01565: PTS system, mannose/fructose/sorbose family, IIA component [K02794; EC 2.7.1.191]
* FPB0191_01887: Phosphotransferase system, component IIC [K02795]
* FPB0191_01566: Phosphotransferase system, component IIC [K02795]
* FPB0191_00689: Phosphotransferase system, component IIC [K02795]
* FPB0191_01567: PTS system, mannose/fructose/sorbose family, IID component [K02796]
* FPB0191_00690: PTS system IID component, Man family [K02796]
* FPB0191_01521: Phosphotransferase system, mannose/fructose-specific component IIA [K19506; EC 2.7.1.-]
* FPB0191_01522: Phosphotransferase system, component IIB [K19507; EC 2.7.1.-]
* FPB0191_01523: Phosphotransferase system, component IIC [K19508]
* FPB0191_01524: Phosphotransferase system, component IID [K19509]
* FPB0191_00985: Phosphotransferase system mannitol/fructose-specific IIA domain (Ntr-type) [K02773; EC 2.7.1.200]
* FPB0191_00986: PTS system IIB component, Gat family [K02774; EC 2.7.1.200]
* FPB0191_00987: PTS system IIC component, Gat family [K02775]
* FPB0191_00143: PTS system IIA component, L-Asc family [K02821; EC 2.7.1.194]
* FPB0191_01211: PTS system ascorbate-specific IIA component, L-Asc family [K02821; EC 2.7.1.194]
* FPB0191_00144: PTS system IIB component, L-Asc family [K02822; EC 2.7.1.194]
* FPB0191_01212: PTS system ascorbate-specific IIB component, L-Asc family [K02822; EC 2.7.1.194]
* FPB0191_00145: PTS system IIC component, L-Asc family [K03475]
* FPB0191_01495: Phosphotransferase System HPr (HPr) Family [K11183; EC 2.7.1.202]
* FPB0191_01493: PTS system D-fructose-specific IIB component (F1P-forming), Frc family [K02770; EC 2.7.1.202]
* FPB0191_01494: fructose-1-phosphate kinase [K00882; EC 2.7.1.56]
